# Or5m11
Organism: Rattus norvegicus (translated from human by orthology)
Identifier: D3ZNG2

Regulation collected from pathway and interaction resources:
- Foxp3 regulates transcription of Or5m11 [HTRIdb; PMID 20554955]